Organism: Athene cunicularia. Proteins placed by automatic annotation (unreviewed entries).

Member: very-long-chain 3-oxoacyl-CoA synthase (EC 2.3.1.199). Genes: ELOVL2 (A0A663MNM2)
  a very-long-chain acyl-CoA + malonyl-CoA + H(+) = a very-long-chain 3-oxoacyl-CoA + CO2 + CoA [RHEA:32727]
Member: very-long-chain 3-oxoacyl-CoA synthase (EC 2.3.1.199). Genes: ELOVL5 (A0A663N2Y8)
  a very-long-chain acyl-CoA + malonyl-CoA + H(+) = a very-long-chain 3-oxoacyl-CoA + CO2 + CoA [RHEA:32727]
  (5Z,8Z,11Z,14Z)-eicosatetraenoyl-CoA + malonyl-CoA + H(+) = (7Z,10Z,13Z,16Z)-3-oxodocosatetraenoyl-CoA + CO2 + CoA [RHEA:36475]
  (9Z,12Z)-octadecadienoyl-CoA + malonyl-CoA + H(+) = (11Z,14Z)-3-oxoicosa-11,14-dienoyl-CoA + CO2 + CoA [RHEA:36503]
  (9Z,12Z,15Z)-octadecatrienoyl-CoA + malonyl-CoA + H(+) = (11Z,14Z,17Z)-3-oxoeicosatrienoyl-CoA + CO2 + CoA [RHEA:36523]
  (9Z)-octadecenoyl-CoA + malonyl-CoA + H(+) = 3-oxo-(11Z)-eicosenoyl-CoA + CO2 + CoA [RHEA:36511]
  (6Z,9Z,12Z,15Z)-octadecatetraenoyl-CoA + malonyl-CoA + H(+) = 3-oxo-(8Z,11Z,14Z,17Z)-eicosatetraenoyl-CoA + CO2 + CoA [RHEA:35391]
  (9Z)-hexadecenoyl-CoA + malonyl-CoA + H(+) = 3-oxo-(11Z)-octadecenoyl-CoA + CO2 + CoA [RHEA:39675]
  (6Z,9Z,12Z)-octadecatrienoyl-CoA + malonyl-CoA + H(+) = 3-oxo-(8Z,11Z,14Z)-eicosatrienoyl-CoA + CO2 + CoA [RHEA:35379]
  (11Z)-octadecenoyl-CoA + malonyl-CoA + H(+) = 3-oxo-(13Z)-eicosenoyl-CoA + CO2 + CoA [RHEA:39679]
Other members. Genes: ENSACUG00000008755.1 (A0A663MKL2), LOC113481354 (A0A663MNX7)

Pathway: polyunsaturated fatty acid biosynthesis (lipid metabolism) in Athene cunicularia.
